One subsystem of EMBL GEMs Methylosarcina fibrata AML C10, a genome-scale metabolic model of Methylosarcina fibrata AML C10: 63 reactions and 56 genes.
The model file names no subsystems; reactions are grouped by the subsystem or pathway that their identifiers have in BiGG, VMH, KEGG or MetaCyc, so a group may be only a fragment of its pathway.

- D-Ribulose 5-phosphate ⇌ D-Arabinose 5-phosphate in the cytosol. Arabinose-5-phosphate isomerase (EC 5.3.1.13), encoded by WP_026223724.1.
- N-acetylmuramate 6-phosphate + H2O → N-Acetyl-D-glucosamine 6-phosphate + D-Lactate in the cytosol. N-acetylmuramate 6-phosphate hydrolase (EC 4.2.1.126), no gene assigned.
- N-Acetyl-D-glucosamine 6-phosphate + H2O → Acetate + D-Glucosamine 6-phosphate in the cytosol. N-acetylglucosamine-6-phosphate deacetylase (EC 3.5.1.25), encoded by WP_020565732.1.
- NAD+ + Butanol ⇌ Butanal + H+ + NADH in the cytosol. Alcohol dehydrogenase (butanol) (EC 1.1.1, 1.1.1.-), encoded by WP_020562006.1.
- Butanal + H2O + NAD+ → Butyrate (n-C4:0) + 2 H+ + NADH in the cytosol. Aldehyde dehydrogenase (butanal, NAD), encoded by WP_020563306.1.
- Butanal + H2O + Ferredoxin (oxidized form 4:2) ⇌ Butyrate (n-C4:0) + 3 H+ + Ferredoxin (reduced form 4:2) in the cytosol. Butyraldehyde:ferredoxin oxidoreductase, no gene assigned.
- 2-Oxobutanoate + CoA + Ferredoxin (oxidized form 4:2) ⇌ CO2 + H+ + Propanoyl-CoA + Ferredoxin (reduced form 4:2) in the cytosol. Pyruvate synthase, no gene assigned.
- (S)-3-Methyl-2-oxopentanoate + CoA + Ferredoxin (oxidized form 4:2) ⇌ CO2 + H+ + 2-Methylbutanoyl-CoA + Ferredoxin (reduced form 4:2) in the cytosol. 3-methyl-2-oxopentanoate dehydrogenase (ferredoxin), no gene assigned.
- Phosphate + Propanoyl-CoA → CoA + Propanoyl phosphate in the cytosol. Phosphate acetyltransferase (EC 2.3.1.8), no gene assigned.
- ADP + Propanoyl phosphate ⇌ ATP + Propionate (n-C3:0) in the cytosol. Propionate kinase (EC 2.7.2.15), encoded by WP_020563939.1.
- ATP + CoA + Propionate (n-C3:0) → ADP + Phosphate + Propanoyl-CoA in the cytosol. Acetate-CoA ligase (ADP-forming) (EC 6.2.1.13), encoded by WP_020564193.1 or WP_020565255.1.
- Acetaldehyde + H2O + NAD+ → Acetate + 2 H+ + NADH in the cytosol. Aldehyde dehydrogenase (acetaldehyde, NAD) (EC 1.2.1.5), encoded by WP_020563306.1.
- D Arabinose ⇌ D-Ribulose in the cytosol. L-fucose isomerase (EC 5.3.1.3), encoded by WP_020564675.1.
- L-Arabinose ⇌ L-Ribulose in the cytosol. L-arabinose isomerase (EC 5.3.1.4), no gene assigned.
- ATP + L-Ribulose → ADP + H+ + L-Ribulose 5-phosphate in the cytosol. L-ribulokinase (L-ribulose) (EC 2.7.1.16), no gene assigned.
- L-Ribulose 5-phosphate ⇌ D-Xylulose 5-phosphate in the cytosol. L-ribulose-phosphate 4-epimerase (EC 5.1.3.4), encoded by WP_020563203.1 or WP_020564553.1.
- H2O + Cyclic diguanosine monophosphate → H+ + 5-Phosphoguanylyl(3->5)guanosine in the cytosol. 3,5-cyclic-nucleotide phosphodiesterase, encoded by WP_020562046.1 or WP_020562191.1 or WP_020563070.1 or WP_020563367.1 or WP_020563475.1 or WP_020564144.1 or WP_020564186.1 or WP_020565475.1 or WP_020565750.1 or WP_026223229.1.
- Cytidine + H2O → Cytosine + D-Ribose in the cytosol. Cytidine hydrolase (EC 3.2.2.8), no gene assigned.
- ATP + D-Ribose → ADP + H+ + Alpha-D-Ribose 5-phosphate in the cytosol. Ribokinase (EC 2.7.1.15), encoded by WP_020565413.1.
- Alpha-D-Ribose 1-phosphate ⇌ Alpha-D-Ribose 5-phosphate in the cytosol. Phosphopentomutase (EC 5.4.2, 5.4.2.2, 5.4.2.7), encoded by WP_020564755.1.
- ATP + D-Fructose 1-phosphate → ADP + D-Fructose 1,6-bisphosphate + H+ in the cytosol. Fructose-1-phosphate kinase (EC 2.7.1.56), encoded by WP_020564776.1.
- ATP + Glycerol → ADP + Glycerol 3-phosphate + H+ in the cytosol. Glycerol kinase (EC 2.7.1.30), encoded by WP_020561680.1.
- Glycerol 3-phosphate + NADP+ ⇌ Dihydroxyacetone phosphate + H+ + NADPH in the cytosol. Glycerol-3-phosphate dehydrogenase (NADP) (EC 1.1.1.94), encoded by WP_020562486.1.
- Dihydroxyacetone phosphate + H2O → Dihydroxyacetone + Phosphate in the cytosol. Alkaline phosphatase (EC 3.1.3.2), encoded by WP_020563304.1.
- Hydroxypyruvate ⇌ 2-Hydroxy-3-oxopropanoate in the cytosol. Hydroxypyruvate isomerase (EC 5.3.1.22), encoded by WP_020564914.1.
- 2-Hydroxy-3-oxopropanoate + H+ + NADH ⇌ (R)-Glycerate + NAD+ in the cytosol. Tartronate semialdehyde reductase (EC 1.1.1.60), encoded by WP_020561960.1 or WP_020564915.1.
- H+ + Hydroxypyruvate + NADH → (R)-Glycerate + NAD+ in the cytosol. Hydroxypyruvate reductase (NADH) (EC 1.1.1.81), encoded by WP_020563164.1 or WP_020565839.1.
- H+ + Hydroxypyruvate + NADPH → (R)-Glycerate + NADP+ in the cytosol. Hydroxypyruvate reductase (NADPH) (EC 1.1.1.81), encoded by WP_020563164.1.
- Acetyl-CoA + Hexanoate (n-C6:0) → Acetate + Hexanoyl-CoA (n-C6:0CoA) in the cytosol. Acetyl-CoA:hexanoate-CoA transferase (EC 2.8.3.8), no gene assigned.
- Myo-Inositol + NADP+ ⇌ H+ + NADPH + 2-Inosose in the cytosol. Ketoinositol reductase, encoded by WP_020561869.1.
- H2O + Lactose → D-Galactose + D-Glucose in the cytosol. B-galactosidase (EC 3.2.1.23), encoded by WP_020561837.1.
- ATP + D-Galactose ⇌ ADP + Alpha-D-Galactose 1-phosphate + H+ in the cytosol. Galactokinase (EC 2.7.1.6), no gene assigned.
- H2O + Lactose → D-Galactose + D-Glucose in the periplasm. B-galactosidase (EC 3.2.1.23), encoded by WP_020561837.1.
- H2O + L-Lactaldehyde + NAD+ → 2 H+ + L-Lactate + NADH in the cytosol. Lactaldehyde dehydrogenase (EC 1.2.1.22), encoded by WP_020562006.1 or WP_020563306.1.
- H+ + L-Lactaldehyde + NADH ⇌ (S)-Propane-1,2-diol + NAD+ in the cytosol. Lacaldehyde reductase (S-propane-1,2-diol forming) (EC 1.1.1.77), encoded by WP_026223587.1.
- 2-Methylcitrate → Cis-2-Methylaconitate + H2O in the cytosol. 2-methylcitrate dehydratase (EC 4.2.1.79), no gene assigned.
- Cis-2-Methylaconitate + H2O ⇌ Methylisocitrate in the cytosol. 2-methylisocitrate dehydratase (EC 4.2.1.99), encoded by WP_020562793.1 or WP_020564919.1.
- 2-Phosphoglycolate + H2O → Glycolate + Phosphate in the cytosol. Phosphoglycolate phosphatase (EC 3.1.3.18), encoded by WP_020563707.1 or WP_020563825.1.
- Glycolate + Ubiquinone-8 → Glyoxylate + Ubiquinol-8 in the cytosol. Glycolate oxidase, encoded by (WP_020564128.1 and WP_020565524.1) or (WP_020564127.1 and WP_020564128.1 and WP_020565524.1).
- Glycolate + Menaquinone 8 → Glyoxylate + Menaquinol 8 in the cytosol. Glycolate oxidase, encoded by (WP_020564128.1 and WP_020565524.1) or (WP_020564127.1 and WP_020564128.1 and WP_020565524.1).
- 2-Demethylmenaquinone 8 + Glycolate → 2-Demethylmenaquinol 8 + Glyoxylate in the cytosol. Glycolate oxidase, encoded by (WP_020564128.1 and WP_020565524.1) or (WP_020564127.1 and WP_020564128.1 and WP_020565524.1).
- D-Glucose 1-phosphate ⇌ D-Glucose 6-phosphate in the cytosol. Phosphoglucomutase (EC 5.4.2.5), encoded by WP_020562580.1.
- D-Mannose 1-phosphate ⇌ D-Mannose 6-phosphate in the cytosol. Phosphomannomutase (EC 5.4.2.8), encoded by WP_020562110.1 or WP_020562514.1.
- H2O + D-Mannose 6-phosphate → D-Mannose + Phosphate in the cytosol. Mannose 6-phosphate phosphatase, encoded by WP_026223793.1.
- ATP + D-Mannose → ADP + H+ + D-Mannose 6-phosphate in the cytosol. Hexokinase (D-mannose:ATP) (EC 2.7.1.7), no gene assigned.
- H2O + Sucrose → D-Fructose + D-Glucose in the cytosol. Sucrose hydrolyzing enzyme (EC 3.2.1.48), no gene assigned.
- ATP + D-Fructose → ADP + D-Fructose 6-phosphate + H+ in the cytosol. Hexokinase (D-fructose:ATP) (EC 2.7.1.4), encoded by WP_020562132.1.
- UDPglucose ⇌ UDPgalactose in the cytosol. UDPglucose 4-epimerase (EC 5.1.3.2), encoded by WP_020562149.1 or WP_020563830.1 or WP_020564559.1 or WP_020564711.1 or WP_026223547.1 or WP_026223630.1.
- D-Xylose ⇌ D-Xylulose in the cytosol. Xylose isomerase (EC 5.3.1.5), no gene assigned.
- ATP + D-Xylulose → ADP + H+ + D-Xylulose 5-phosphate in the cytosol. Xylulokinase (EC 2.7.1.17), no gene assigned.
- Maltose + Maltotriose → D-Glucose + Maltotetraose in the cytosol. Amylomaltase (maltotriose) (EC 2.4.1.25), encoded by WP_020564306.1.
- Maltose + Maltotetraose → D-Glucose + Maltopentaose in the cytosol. Amylomaltase (maltotetraose) (EC 2.4.1.25), encoded by WP_020564306.1.
- Maltose + Maltopentaose → D-Glucose + Maltohexaose in the cytosol. Amylomaltase (maltopentaose) (EC 2.4.1.25), encoded by WP_020564306.1.
- Maltose + Maltohexaose → D-Glucose + Maltoheptaose in the cytosol. Amylomaltase (maltohexaose) (EC 2.4.1.25), encoded by WP_020564306.1.
- Maltoheptaose → Maltopentaosyltrehalose in the cytosol. Maltooligosyltrehalose synthase (maltoheptaose), encoded by WP_020563933.1.
- H2O + Maltopentaosyltrehalose → Maltopentaose + Trehalose in the cytosol. Maltooligosyltrehalose trehalohydrolase (maltopentaosyltrehalose), encoded by WP_020563934.1.
- Maltopentaose → Maltotriosyltrehalose in the cytosol. Maltooligosyltrehalose synthase (maltopentaose), encoded by WP_020563933.1.
- H2O + Maltotriosyltrehalose → Maltotriose + Trehalose in the cytosol. Maltooligosyltrehalose trehalohydrolase (maltotriosyltrehalose), encoded by WP_020563934.1.
- Trehalose ⇌ Maltose in the cytosol. Maltose trehalose isomerase (EC 5.4.99.16), encoded by WP_020562131.1.
- Maltohexaose → Maltotetraosyltrehalose in the cytosol. Maltooligosyltrehalose synthase (maltohexaose), encoded by WP_020563933.1.
- H2O + Maltotetraosyltrehalose → Maltotetraose + Trehalose in the cytosol. Maltooligosyltrehalose trehalohydrolase (maltotetraosyltrehalose), encoded by WP_020563934.1.
- Maltotetraose → Maltosyltrehalose in the cytosol. Maltooligosyltrehalose synthase (maltotetraose), encoded by WP_020563933.1.
- H2O + Maltosyltrehalose → Maltose + Trehalose in the cytosol. Maltooligosyltrehalose trehalohydrolase (maltosyltrehalose), encoded by WP_020563934.1.

Subsystem: Alternate Carbon Metabolism